Pathway: Viral life cycle - HIV-1 - Rothia mucilaginosa
KEGG pathway rmu03250
Organism: Rothia mucilaginosa (Prokaryotes > Bacteria > Actinomycetota > Rothia)
Genes are placed on KEGG's reference pathway by orthology. The organism may not use every step.
Class: Genetic Information Processing > Information processing in viruses

Genes:
  RMDY18_00130: peptidyl-prolyl cis-trans isomerase-cyclophilin family [K03767; EC 5.2.1.8]
